Pyridoxal 5'-phosphate salvage in Pontibacter chinhatensis

Class: Cofactor metabolism. Proteins placed by automatic annotation (unreviewed entries).

Sub-pathway: pyridoxal 5'-phosphate from pyridoxine 5'-phosphate
Step 1 of 1: pyridoxal 5'-phosphate synthase (EC 1.4.3.5). Genes: pdxH (SAMN05421739_101199, A0A1I2M955)
  pyridoxine 5'-phosphate + O2 = pyridoxal 5'-phosphate + H2O2 [RHEA:15149]
  pyridoxamine 5'-phosphate + O2 + H2O = pyridoxal 5'-phosphate + H2O2 + NH4(+) [RHEA:15817]
